L-proline biosynthesis in Bifidobacterium commune

Class: Amino-acid biosynthesis. Proteins placed by automatic annotation (unreviewed entries).

Sub-pathway: L-glutamate 5-semialdehyde from L-glutamate
Step 1 of 2: glutamate 5-kinase (EC 2.7.2.11). Genes: proB (GA0061077_0935, A0A1C4H572)
  L-glutamate + ATP = L-glutamyl 5-phosphate + ADP [RHEA:14877]
Step 2 of 2: glutamate-5-semialdehyde dehydrogenase (EC 1.2.1.41). Genes: proA (GA0061077_0383, A0A1C4H1H1)
  L-glutamate 5-semialdehyde + phosphate + NADP(+) = L-glutamyl 5-phosphate + NADPH + H(+) [RHEA:19541]

Sub-pathway: L-proline from L-glutamate 5-semialdehyde
Step 1 of 1: pyrroline-5-carboxylate reductase (EC 1.5.1.2). Genes: proC (GA0061077_0634, A0A1C4H2M6)
  L-proline + NADP(+) = (S)-1-pyrroline-5-carboxylate + NADPH + 2 H(+) [RHEA:14109]
  L-proline + NAD(+) = (S)-1-pyrroline-5-carboxylate + NADH + 2 H(+) [RHEA:14105]
